Tetrahydrofolate interconversion in Blumeria hordei DH14

Class: One-carbon metabolism. Proteins placed by automatic annotation (unreviewed entries).

Member: glycine hydroxymethyltransferase (EC 2.1.2.1). Genes: BGHDH14_bgh00115 (N1JIJ2), BGHDH14_bgh00116 (N1JJV7)
  (6R)-5,10-methylene-5,6,7,8-tetrahydrofolate + glycine + H2O = (6S)-5,6,7,8-tetrahydrofolate + L-serine [RHEA:15481]
Other members. Genes: BGHDH14_bgh00637 (N1J4Z8), BGHDH14_bgh01143 (N1JE16), BGHDH14_bgh00632 (N1JEB2)
